Carbohydrate metabolism > gluconeogenesis > phosphoenolpyruvate carboxykinase
Marchantia polymorpha, MapMan bin assignment (MapMan store resource 538)

Identifier: 3.10.1
Parent bin: Carbohydrate metabolism > gluconeogenesis

Genes assigned to this bin (3):
- mapoly0012s0074
- mapoly0049s0126
- mapoly0012s0010
